MapMan bin: RNA processing > RNA modification > tRNA methylation > TRM8-TRM82 tRNA guanosine-methyltransferase complex > component TRM8
Species: Beta vulgaris
Database: MapMan bin assignment (PLAZA 5.0)
Identifier: 16.5.7.3.1
Parent bin: RNA processing > RNA modification > tRNA methylation > TRM8-TRM82 tRNA guanosine-methyltransferase complex

Genes assigned to this bin (1):
- EL10Ac5g12246
